Pathway: Inositol phosphate metabolism - Mongoliitalea daihaiensis
KEGG pathway mda00562
Organism: Mongoliitalea daihaiensis (Prokaryotes > Bacteria > Bacteroidota > Mongoliitalea)
Projected from a reference pathway through KEGG orthologs, so not all of it need apply to this organism.
Class: Metabolism > Carbohydrate metabolism

Reactions:
* 1D-myo-Inositol 3-phosphate => myo-Inositol. 1D-myo-Inositol 3-phosphate + H2O <=> myo-Inositol + Orthophosphate (R01187, EC 3.1.3.25). Catalysed by myo-inositol-1(or 4)-monophosphatase: IPZ59_09500.
* Inositol 1-phosphate => myo-Inositol. Inositol 1-phosphate + H2O <=> myo-Inositol + Orthophosphate (R01185, EC 3.1.3.25). Catalysed by myo-inositol-1(or 4)-monophosphatase: IPZ59_09500.
* Glycerone phosphate => D-Glyceraldehyde 3-phosphate. D-Glyceraldehyde 3-phosphate <=> Glycerone phosphate (R01015, EC 5.3.1.1). Catalysed by triosephosphate isomerase (TIM): IPZ59_03355.
* myo-Inositol 4-phosphate => myo-Inositol. myo-Inositol 4-phosphate + H2O <=> myo-Inositol + Orthophosphate (R01186, EC 3.1.3.25). Catalysed by myo-inositol-1(or 4)-monophosphatase: IPZ59_09500.
